Protoporphyrin-IX biosynthesis in Paracoccus chinensis

Class: Porphyrin-containing compound metabolism. Proteins placed by automatic annotation (unreviewed entries).

Sub-pathway: 5-aminolevulinate from glycine
Step 1 of 1: 5-aminolevulinate synthase (EC 2.3.1.37). Genes: SAMN04487971_102356 (A0A1G9E5X0)
  succinyl-CoA + glycine + H(+) = 5-aminolevulinate + CO2 + CoA [RHEA:12921]

Sub-pathway: coproporphyrinogen-III from 5-aminolevulinate
Step 1 of 4: porphobilinogen synthase (EC 4.2.1.24). Genes: SAMN04487971_10936 (A0A1G9J9L5)
  2 5-aminolevulinate = porphobilinogen + 2 H2O + H(+) [RHEA:24064]
Step 2 of 4: hydroxymethylbilane synthase (EC 2.5.1.61). Genes: hemC (SAMN04487971_105192, A0A1G9GS51)
  4 porphobilinogen + H2O = hydroxymethylbilane + 4 NH4(+) [RHEA:13185]
Step 4 of 4: uroporphyrinogen decarboxylase (EC 4.1.1.37). Genes: hemE (SAMN04487971_105193, A0A1G9GSB3)
  uroporphyrinogen III + 4 H(+) = coproporphyrinogen III + 4 CO2 [RHEA:19865]

Sub-pathway: protoporphyrinogen-IX from coproporphyrinogen-III (AdoMet route)
Step 1 of 1: coproporphyrinogen dehydrogenase (EC 1.3.98.3). Genes: SAMN04487971_105210 (A0A1G9GU59)
  coproporphyrinogen III + 2 S-adenosyl-L-methionine = protoporphyrinogen IX + 2 5'-deoxyadenosine + 2 L-methionine + 2 CO2 [RHEA:15425]

Sub-pathway: protoporphyrin-IX from protoporphyrinogen-IX
Step 1 of 1. Genes: SAMN04487971_11139 (A0A1G9K8Z3)
  protoporphyrinogen IX + 3 A = protoporphyrin IX + 3 AH2 [RHEA:62000]

Not placed at a step:
Other members. Genes: SAMN04487971_10855 (A0A1G9IM87)
